Hydrogen sulfide biosynthesis in Candidatus Babela massiliensis

Class: Sulfur metabolism. Proteins placed by automatic annotation (unreviewed entries).

Sub-pathway: sulfite from sulfate
Step 1 of 3: sulfate adenylyltransferase (EC 2.7.7.4); adenylyl-sulfate kinase (EC 2.7.1.25). Genes: cysC (BABL1_gene_260, V6DGR0)
  sulfate + ATP + H(+) = adenosine 5'-phosphosulfate + diphosphate [RHEA:18133]
  adenosine 5'-phosphosulfate + ATP = 3'-phosphoadenylyl sulfate + ADP + H(+) [RHEA:24152]
